Roseitalea-porphyridii (paromita98/RECONSTRUCTION-OF-GENOME-SCALE-METABOLIC-MODEL): L-Ndelta-acetylornithine biosynthesis
Organism: Roseitalea porphyridii
9 reactions and 6 genes.

- H2O + L-Arginine → Urea + Ornithine in the cytosol. L-Arginine amidinohydrolase (EC 3.5.3.1), no gene assigned.
- 2-Oxoglutarate + Ornithine ⇌ L-Glutamate + L-Glutamate5-semialdehyde in the cytosol. L-Ornithine:2-oxo-acid aminotransferase (EC 2.6.1.13), no gene assigned.
- ATP + L-Glutamate ⇌ ADP + L-Glutamyl 5-phosphate in the cytosol. ATP:L-glutamate 5-phosphotransferase (EC 2.7.2.11), encoded by NZ_CP036532_1_3370151_3371308.
- H+ + NADPH + L-Glutamyl 5-phosphate → Phosphate + NADP + L-Glutamate5-semialdehyde in the cytosol. L-glutamate-5-semialdehyde:NADP+ 5-oxidoreductase (phosphorylating) (EC 1.2.1.41), encoded by NZ_CP036532_1_3371356_3372606.
- L-Glutamate5-semialdehyde → H2O + H+ + 1-Pyrroline-5-carboxylate in the cytosol. L-glutamate 5-semialdehyde dehydratase (spontaneous), no gene assigned.
- 2-Oxoglutarate + Ornithine → H2O + H+ + L-Glutamate + 3,4-Dihydro-2H-Pyrrole-2-carboxylate in the cytosol. L-ornithine:2-oxoglutarate aminotransferase (EC 2.6.1.13), no gene assigned.
- NADPH + L-Glutamyl 1-phosphate → Phosphate + NADP + L-Glutamate1-semialdehyde in the cytosol. (S)-4-Amino-5-oxopentanoate:NADP+ 5-oxidoreductase (EC 1.2.1.41), encoded by NZ_CP036532_1_3371356_3372606.
- 2 H+ + NADH + 4-Hydroxy-L-glutamate ⇌ H2O + NAD + L-4-Hydroxyglutamatesemialdehyde in the cytosol. L-erythro-4-Hydroxyglutamate:NAD+ oxidoreductase (EC 1.2.1.88, 1.5.1.12), encoded by NZ_CP036532_1_2038273_2039709 or NZ_CP036532_1_2453856_2455208 or NZ_CP036532_1_3283718_3282306 or NZ_CP036532_1_674088_675506.
- L-Proline + Ubiquinone-8 → H+ + 1-Pyrroline-5-carboxylate + Ubiquinol-8 in the cytosol. proline oxidase (EC 1.5.1.2), no gene assigned.

Genes: NZ_CP036532_1_3370151_3371308, NZ_CP036532_1_3371356_3372606, NZ_CP036532_1_2038273_2039709, NZ_CP036532_1_2453856_2455208, NZ_CP036532_1_3283718_3282306, NZ_CP036532_1_674088_675506